Inositol phosphate metabolism - Methylovirgula sp. HY1
KEGG pathway mehy00562
Organism: Methylovirgula sp. HY1 (Prokaryotes > Bacteria > Alphaproteobacteria > Methylovirgula)
Projected from a reference pathway through KEGG orthologs, so not all of it need apply to this organism.
Only part of this genome's gene assignments is listed here.
Class: Metabolism > Carbohydrate metabolism

Reactions:
  1D-myo-Inositol 3-phosphate => myo-Inositol. 1D-myo-Inositol 3-phosphate + H2O <=> myo-Inositol + Orthophosphate (R01187, EC 3.1.3.25). Catalysed by myo-inositol-1(or 4)-monophosphatase: suhB_1 (MHY1_00008), suhB_2 (MHY1_02769).
  1-Phosphatidyl-D-myo-inositol => Inositol 1-phosphate. 1-Phosphatidyl-D-myo-inositol + H2O <=> Inositol 1-phosphate + 1,2-Diacyl-sn-glycerol (R03332, EC 3.1.4.3). Catalysed by phospholipase C: plcN (MHY1_00804).
  Inositol 1-phosphate => myo-Inositol. Inositol 1-phosphate + H2O <=> myo-Inositol + Orthophosphate (R01185, EC 3.1.3.25). Catalysed by myo-inositol-1(or 4)-monophosphatase: suhB_1, suhB_2.
  3-Oxopropanoate => Acetyl-CoA. 3-Oxopropanoate + CoA + NAD+ <=> Acetyl-CoA + CO2 + NADH + H+ (R00705, EC 1.2.1.18, 1.2.1.27). Catalysed by malonate-semialdehyde dehydrogenase (acetylating) / methylmalonate-semialdehyde dehydrogenase: bauC (MHY1_02265).
  3-Oxopropanoate => Acetyl-CoA. 3-Oxopropanoate + CoA + NADP+ <=> Acetyl-CoA + CO2 + NADPH + H+ (R00706, EC 1.2.1.18). Catalysed by malonate-semialdehyde dehydrogenase (acetylating) / methylmalonate-semialdehyde dehydrogenase: bauC.
  Glycerone phosphate => D-Glyceraldehyde 3-phosphate. D-Glyceraldehyde 3-phosphate <=> Glycerone phosphate (R01015, EC 5.3.1.1). Catalysed by triosephosphate isomerase (TIM): tpiA (MHY1_00742).
  myo-Inositol 4-phosphate => myo-Inositol. myo-Inositol 4-phosphate + H2O <=> myo-Inositol + Orthophosphate (R01186, EC 3.1.3.25). Catalysed by myo-inositol-1(or 4)-monophosphatase: suhB_1, suhB_2.
